# RNA processing > RNA surveillance > exosome complex > associated co-factor activities > SUPERKILLER (SKI) regulation complex

Organism: Aquilegia oxysepala
Source: MapMan bin assignment (PLAZA 5.0)

RNA processing > RNA surveillance > exosome complex > associated co-factor activities > SUPERKILLER (SKI) regulation complex > RNA helicase component SKI2 (1):
Aqoxy1G00722

RNA processing > RNA surveillance > exosome complex > associated co-factor activities > SUPERKILLER (SKI) regulation complex > component SKI3 (1):
Aqoxy1G03258

RNA processing > RNA surveillance > exosome complex > associated co-factor activities > SUPERKILLER (SKI) regulation complex > component SKI8/VIP3 (1):
Aqoxy7G03996

RNA processing > RNA surveillance > exosome complex > associated co-factor activities > SUPERKILLER (SKI) regulation complex > associated EXO9 interaction GTPase (SKI7) (2):
Aqoxy6G02767, Aqoxy7G02538

Identifier: 16.4.1.2.6
Parent bin: RNA processing > RNA surveillance > exosome complex > associated co-factor activities
Child terms with annotated genes: RNA processing > RNA surveillance > exosome complex > associated co-factor activities > SUPERKILLER (SKI) regulation complex > RNA helicase component SKI2 (1); RNA processing > RNA surveillance > exosome complex > associated co-factor activities > SUPERKILLER (SKI) regulation complex > component SKI3 (1); RNA processing > RNA surveillance > exosome complex > associated co-factor activities > SUPERKILLER (SKI) regulation complex > component SKI8/VIP3 (1); RNA processing > RNA surveillance > exosome complex > associated co-factor activities > SUPERKILLER (SKI) regulation complex > associated EXO9 interaction GTPase (SKI7) (2)
